Glycerophospholipid metabolism in Daejeonella lutea

Class: Membrane lipid metabolism. Proteins placed by automatic annotation (unreviewed entries).

Member: glycerol-3-phosphate dehydrogenase [NAD(P)(+)] (EC 1.1.1.94); glycerol-3-phosphate dehydrogenase (NAD(+)) (EC 1.1.1.8). Genes: gpsA (SAMN05661099_1749, A0A1T5C1X9)
  sn-glycerol 3-phosphate + NAD(+) = dihydroxyacetone phosphate + NADH + H(+) [RHEA:11092]
  sn-glycerol 3-phosphate + NADP(+) = dihydroxyacetone phosphate + NADPH + H(+) [RHEA:11096]
